Organism: Spheniscus mendiculus. Proteins placed by automatic annotation (unreviewed entries).

Sub-pathway: AMP from 3',5'-cyclic AMP
Step 1 of 1: 3',5'-cyclic-AMP phosphodiesterase (EC 3.1.4.53). Genes: PDE4D_1 (FQV24_0001278, A0A8J4IJR9), PDE4D_0 (FQV24_0001070, A0A8J4IQX8), PDE4B (FQV24_0007939, A0A8J4MRU6)
  3',5'-cyclic AMP + H2O = AMP + H(+) [RHEA:25277]

Pathway: 3',5'-cyclic AMP degradation (purine metabolism) in Spheniscus mendiculus.
